EMBL GEMs Hahella ganghwensis DSM 17046: Glycerophospholipid metabolism (part 2 of 2)
Organism: Hahella ganghwensis DSM 17046
166 reactions and 27 genes.
The model file names no subsystems; reactions are grouped by the subsystem or pathway that their identifiers have in BiGG, VMH, KEGG or MetaCyc, so a group may be only a fragment of its pathway.

reaction | equation | compartment | EC | gene rule | PMID
PGPP120pp: Phosphatidylglycerol phosphate phosphatase (periplasm, n-C14:0) | H2O + Phosphatidylglycerophosphate (didodecanoyl, n-C12:0) -> Phosphatidylglycerol (didodecanoyl, n-C12:0) + Phosphate | periplasm | 3.1.3.27 | WP_020410281.1 | -
CLPNS120pp: Cardiolipin synthase (periplasmic, n-C12:0) | 2 Phosphatidylglycerol (didodecanoyl, n-C12:0) <-> Cardiolipin (tetradodecanoyl, n-C12:0) + Glycerol | periplasm | - | WP_020407965.1 or WP_020408424.1 | -
CLPNH120pp: Cardiolipin hydrolase (periplasm, n-C12:0) | Cardiolipin (tetradodecanoyl, n-C12:0) + H2O -> H+ + 1,2-didodecanoyl-sn-glycerol 3-phosphate + Phosphatidylglycerol (didodecanoyl, n-C12:0) | periplasm | - | - | -
PLIPA2A120pp: Phospholipase A2 (phosphatidate, n-C12:0) (periplasm) | H2O + 1,2-didodecanoyl-sn-glycerol 3-phosphate -> 1-dodecanoyl-sn-glycerol 3-phosphate + Dodecanoate (n-C12:0) + H+ | periplasm | 3.1.1.4 | WP_020407555.1 | -
LPLIPAL1A120pp: Lysophospholipase L1 (2-acylglycerophosphotidate, n-C12:0) (periplasm) | 1-dodecanoyl-sn-glycerol 3-phosphate + H2O -> Dodecanoate (n-C12:0) + Glycerol 3-phosphate + H+ | periplasm | 3.1.1.5 | WP_020408126.1 or WP_020410765.1 | -
PLIPA1G120pp: Phospholipase A1 (phosphatidylglycerol, n-C12:0) (periplasm) | H2O + Phosphatidylglycerol (didodecanoyl, n-C12:0) -> 2-Acyl-sn-glycero-3-phosphoglycerol (n-C12:0) + Dodecanoate (n-C12:0) + H+ | periplasm | - | WP_020407555.1 | -
PLIPA2G120pp: Phospholipase A2 (phosphatidylglycerol, n-C12:0) (periplasm) | H2O + Phosphatidylglycerol (didodecanoyl, n-C12:0) -> 1-Acyl-sn-glycero-3-phosphoglycerol (n-C12:0) + Dodecanoate (n-C12:0) + H+ | periplasm | - | WP_020407555.1 | -
LPLIPAL1G120pp: Lysophospholipase L1 (2-acylglycerophosphoglycerol, n-C12:0) (periplasm) | 1-Acyl-sn-glycero-3-phosphoglycerol (n-C12:0) + H2O -> Dodecanoate (n-C12:0) + Glycerophosphoglycerol + H+ | periplasm | - | WP_020408126.1 or WP_020410765.1 | -
GPDDA4pp: Glycerophosphodiester phosphodiesterase (Glycerophosphoglycerol) | Glycerophosphoglycerol + H2O -> Glycerol + Glycerol 3-phosphate + H+ | periplasm | 3.1.4.46 | WP_020410591.1 | -
CLPNS140pp: Cardiolipin synthase (periplasmic, n-C14:0) | 2 Phosphatidylglycerol (ditetradecanoyl, n-C14:0) <-> Cardiolipin (tetratetradecanoyl, n-C14:0) + Glycerol | periplasm | - | WP_020407965.1 or WP_020408424.1 | -
CLPNH140pp: Cardiolipin hydrolase (periplasm, n-C14:0) | Cardiolipin (tetratetradecanoyl, n-C14:0) + H2O -> H+ + 1,2-ditetradecanoyl-sn-glycerol 3-phosphate + Phosphatidylglycerol (ditetradecanoyl, n-C14:0) | periplasm | - | - | -
PLIPA2A140pp: Phospholipase A2 (phosphatidate, n-C14:0) (periplasm) | H2O + 1,2-ditetradecanoyl-sn-glycerol 3-phosphate -> 1-tetradecanoyl-sn-glycerol 3-phosphate + H+ + Tetradecanoate (n-C14:0) | periplasm | 3.1.1.4 | WP_020407555.1 | -
LPLIPAL1A140pp: Lysophospholipase L1 (2-acylglycerophosphotidate, n-C14:0) (periplasm) | 1-tetradecanoyl-sn-glycerol 3-phosphate + H2O -> Glycerol 3-phosphate + H+ + Tetradecanoate (n-C14:0) | periplasm | 3.1.1.5 | WP_020408126.1 or WP_020410765.1 | -
PLIPA1G140pp: Phospholipase A1 (phosphatidylglycerol, n-C14:0) (periplasm) | H2O + Phosphatidylglycerol (ditetradecanoyl, n-C14:0) -> 2-Acyl-sn-glycero-3-phosphoglycerol (n-C14:0) + H+ + Tetradecanoate (n-C14:0) | periplasm | - | WP_020407555.1 | -
PLIPA2G140pp: Phospholipase A2 (phosphatidylglycerol, n-C14:0) (periplasm) | H2O + Phosphatidylglycerol (ditetradecanoyl, n-C14:0) -> 1-Acyl-sn-glycero-3-phosphoglycerol (n-C14:0) + H+ + Tetradecanoate (n-C14:0) | periplasm | - | WP_020407555.1 | -
LPLIPAL1G140pp: Lysophospholipase L1 (2-acylglycerophosphoglycerol, n-C14:0) (periplasm) | 1-Acyl-sn-glycero-3-phosphoglycerol (n-C14:0) + H2O -> Glycerophosphoglycerol + H+ + Tetradecanoate (n-C14:0) | periplasm | - | WP_020408126.1 or WP_020410765.1 | -
CLPNS141pp: Cardiolipin synthase (periplasmic, n-C14:1) | 2 Phosphatidylglycerol (ditetradec-7-enoyl, n-C14:1) <-> Cardiolipin (tetratetradec-7-enoyl, n-C14:1) + Glycerol | periplasm | - | WP_020407965.1 or WP_020408424.1 | -
CLPNH141pp: Cardiolipin hydrolase (periplasm, n-C14:1) | Cardiolipin (tetratetradec-7-enoyl, n-C14:1) + H2O -> H+ + 1,2-ditetradec-7-enoyl-sn-glycerol 3-phosphate + Phosphatidylglycerol (ditetradec-7-enoyl, n-C14:1) | periplasm | - | - | -
PLIPA2A141pp: Phospholipase A2 (phosphatidate, n-C14:1) (periplasm) | H2O + 1,2-ditetradec-7-enoyl-sn-glycerol 3-phosphate -> 1-tetradec-7-enoyl-sn-glycerol 3-phosphate + H+ + Tetradecenoate (n-C14:1) | periplasm | 3.1.1.4 | WP_020407555.1 | -
LPLIPAL1A141pp: Lysophospholipase L1 (2-acylglycerophosphotidate, n-C14:1) (periplasm) | 1-tetradec-7-enoyl-sn-glycerol 3-phosphate + H2O -> Glycerol 3-phosphate + H+ + Tetradecenoate (n-C14:1) | periplasm | 3.1.1.5 | WP_020408126.1 or WP_020410765.1 | -
PLIPA1G141pp: Phospholipase A1 (phosphatidylglycerol, n-C14:1) (periplasm) | H2O + Phosphatidylglycerol (ditetradec-7-enoyl, n-C14:1) -> 2-Acyl-sn-glycero-3-phosphoglycerol (n-C14:1) + H+ + Tetradecenoate (n-C14:1) | periplasm | - | WP_020407555.1 | -
PLIPA2G141pp: Phospholipase A2 (phosphatidylglycerol, n-C14:1) (periplasm) | H2O + Phosphatidylglycerol (ditetradec-7-enoyl, n-C14:1) -> 1-Acyl-sn-glycero-3-phosphoglycerol (n-C14:1) + H+ + Tetradecenoate (n-C14:1) | periplasm | - | WP_020407555.1 | -
LPLIPAL1G141pp: Lysophospholipase L1 (2-acylglycerophosphoglycerol, n-C14:1) (periplasm) | 1-Acyl-sn-glycero-3-phosphoglycerol (n-C14:1) + H2O -> Glycerophosphoglycerol + H+ + Tetradecenoate (n-C14:1) | periplasm | - | WP_020408126.1 or WP_020410765.1 | -
CLPNS160pp: Cardiolipin synthase (periplasmic, n-C16:0) | 2 Phosphatidylglycerol (dihexadecanoyl, n-C16:0) <-> Cardiolipin (tetrahexadecanoyl, n-C16:0) + Glycerol | periplasm | - | WP_020407965.1 or WP_020408424.1 | -
CLPNH160pp: Cardiolipin hydrolase (periplasm, n-C16:0) | Cardiolipin (tetrahexadecanoyl, n-C16:0) + H2O -> H+ + 1,2-dihexadecanoyl-sn-glycerol 3-phosphate + Phosphatidylglycerol (dihexadecanoyl, n-C16:0) | periplasm | - | - | -
PLIPA2A160pp: Phospholipase A2 (phosphatidate, n-C16:0) (periplasm) | H2O + 1,2-dihexadecanoyl-sn-glycerol 3-phosphate -> 1-hexadecanoyl-sn-glycerol 3-phosphate + H+ + Hexadecanoate (n-C16:0) | periplasm | 3.1.1.4 | WP_020407555.1 | -
LPLIPAL1A160pp: Lysophospholipase L1 (2-acylglycerophosphotidate, n-C16:0) (periplasm) | 1-hexadecanoyl-sn-glycerol 3-phosphate + H2O -> Glycerol 3-phosphate + H+ + Hexadecanoate (n-C16:0) | periplasm | 3.1.1.5 | WP_020408126.1 or WP_020410765.1 | -
PLIPA1G160pp: Phospholipase A1 (phosphatidylglycerol, n-C16:0) (periplasm) | H2O + Phosphatidylglycerol (dihexadecanoyl, n-C16:0) -> 2-Acyl-sn-glycero-3-phosphoglycerol (n-C16:0) + H+ + Hexadecanoate (n-C16:0) | periplasm | - | WP_020407555.1 | -
PLIPA2G160pp: Phospholipase A2 (phosphatidylglycerol, n-C16:0) (periplasm) | H2O + Phosphatidylglycerol (dihexadecanoyl, n-C16:0) -> 1-Acyl-sn-glycero-3-phosphoglycerol (n-C16:0) + H+ + Hexadecanoate (n-C16:0) | periplasm | - | WP_020407555.1 | -
LPLIPAL1G160pp: Lysophospholipase L1 (2-acylglycerophosphoglycerol, n-C16:0) (periplasm) | 1-Acyl-sn-glycero-3-phosphoglycerol (n-C16:0) + H2O -> Glycerophosphoglycerol + H+ + Hexadecanoate (n-C16:0) | periplasm | - | WP_020408126.1 or WP_020410765.1 | -
CLPNS161pp: Cardiolipin synthase (periplasmic, n-C16:1) | 2 Phosphatidylglycerol (dihexadec-9-enoyl, n-C16:1) <-> Cardiolipin (tetrahexadec-9-enoyl, n-C16:1) + Glycerol | periplasm | - | WP_020407965.1 or WP_020408424.1 | -
CLPNH161pp: Cardiolipin hydrolase (periplasm, n-C16:1) | Cardiolipin (tetrahexadec-9-enoyl, n-C16:1) + H2O -> H+ + 1,2-dihexadec-9-enoyl-sn-glycerol 3-phosphate + Phosphatidylglycerol (dihexadec-9-enoyl, n-C16:1) | periplasm | - | - | -
PLIPA2A161pp: Phospholipase A2 (phosphatidate, n-C16:1) (periplasm) | H2O + 1,2-dihexadec-9-enoyl-sn-glycerol 3-phosphate -> 1-hexadec-9-enoyl-sn-glycerol 3-phosphate + H+ + Hexadecenoate (n-C16:1) | periplasm | - | WP_020407555.1 | -
LPLIPAL1A161pp: Lysophospholipase L1 (2-acylglycerophosphotidate, n-C16:1) (periplasm) | 1-hexadec-9-enoyl-sn-glycerol 3-phosphate + H2O -> Glycerol 3-phosphate + H+ + Hexadecenoate (n-C16:1) | periplasm | - | WP_020408126.1 or WP_020410765.1 | -
PLIPA1G161pp: Phospholipase A1 (phosphatidylglycerol, n-C16:1) (periplasm) | H2O + Phosphatidylglycerol (dihexadec-9-enoyl, n-C16:1) -> 2-Acyl-sn-glycero-3-phosphoglycerol (n-C16:1) + H+ + Hexadecenoate (n-C16:1) | periplasm | - | WP_020407555.1 | -
PLIPA2G161pp: Phospholipase A2 (phosphatidylglycerol, n-C16:1) (periplasm) | H2O + Phosphatidylglycerol (dihexadec-9-enoyl, n-C16:1) -> 1-Acyl-sn-glycero-3-phosphoglycerol (n-C16:1) + H+ + Hexadecenoate (n-C16:1) | periplasm | - | WP_020407555.1 | -
LPLIPAL1G161pp: Lysophospholipase L1 (2-acylglycerophosphoglycerol, n-C16:1) (periplasm) | 1-Acyl-sn-glycero-3-phosphoglycerol (n-C16:1) + H2O -> Glycerophosphoglycerol + H+ + Hexadecenoate (n-C16:1) | periplasm | - | WP_020408126.1 or WP_020410765.1 | -
CLPNS180pp: Cardiolipin synthase (periplasmic, n-C18:0) | 2 Phosphatidylglycerol (dioctadecanoyl, n-C18:0) <-> Cardiolipin (tetraoctadecanoyl, n-C18:0) + Glycerol | periplasm | - | WP_020407965.1 or WP_020408424.1 | -
CLPNH180pp: Cardiolipin hydrolase (periplasm, n-C18:0) | Cardiolipin (tetraoctadecanoyl, n-C18:0) + H2O -> H+ + 1,2-dioctadecanoyl-sn-glycerol 3-phosphate + Phosphatidylglycerol (dioctadecanoyl, n-C18:0) | periplasm | - | - | -
PLIPA2A180pp: Phospholipase A2 (phosphatidate, n-C18:0) (periplasm) | H2O + 1,2-dioctadecanoyl-sn-glycerol 3-phosphate -> 1-octadecanoyl-sn-glycerol 3-phosphate + H+ + Octadecanoate (n-C18:0) | periplasm | 3.1.1.4 | WP_020407555.1 | -
LPLIPAL1A180pp: Lysophospholipase L1 (2-acylglycerophosphotidate, n-C18:0) (periplasm) | 1-octadecanoyl-sn-glycerol 3-phosphate + H2O -> Glycerol 3-phosphate + H+ + Octadecanoate (n-C18:0) | periplasm | 3.1.1.5 | WP_020408126.1 or WP_020410765.1 | -
PLIPA1G180pp: Phospholipase A1 (phosphatidylglycerol, n-C18:0) (periplasm) | H2O + Phosphatidylglycerol (dioctadecanoyl, n-C18:0) -> 2-Acyl-sn-glycero-3-phosphoglycerol (n-C18:0) + H+ + Octadecanoate (n-C18:0) | periplasm | - | WP_020407555.1 | -
PLIPA2G180pp: Phospholipase A2 (phosphatidylglycerol, n-C18:0) (periplasm) | H2O + Phosphatidylglycerol (dioctadecanoyl, n-C18:0) -> 1-Acyl-sn-glycero-3-phosphoglycerol (n-C18:0) + H+ + Octadecanoate (n-C18:0) | periplasm | - | WP_020407555.1 | -
LPLIPAL1G180pp: Lysophospholipase L1 (2-acylglycerophosphoglycerol, n-C18:0) (periplasm) | 1-Acyl-sn-glycero-3-phosphoglycerol (n-C18:0) + H2O -> Glycerophosphoglycerol + H+ + Octadecanoate (n-C18:0) | periplasm | - | WP_020408126.1 or WP_020410765.1 | -
CLPNS181pp: Cardiolipin synthase (periplasmic, n-C18:1) | 2 Phosphatidylglycerol (dioctadec-11-enoyl, n-C18:1) <-> Cardiolipin (tetraoctadec-11-enoyl, n-C18:1) + Glycerol | periplasm | - | WP_020407965.1 or WP_020408424.1 | -
CLPNH181pp: Cardiolipin hydrolase (periplasm, n-C18:1) | Cardiolipin (tetraoctadec-11-enoyl, n-C18:1) + H2O -> H+ + 1,2-dioctadec-11-enoyl-sn-glycerol 3-phosphate + Phosphatidylglycerol (dioctadec-11-enoyl, n-C18:1) | periplasm | - | - | -
PLIPA2A181pp: Phospholipase A2 (phosphatidate, n-C18:1) (periplasm) | H2O + 1,2-dioctadec-11-enoyl-sn-glycerol 3-phosphate -> 1-octadec-11-enoyl-sn-glycerol 3-phosphate + H+ + Octadecenoate (n-C18:1) | periplasm | - | WP_020407555.1 | -
LPLIPAL1A181pp: Lysophospholipase L1 (2-acylglycerophosphotidate, n-C18:1) (periplasm) | 1-octadec-11-enoyl-sn-glycerol 3-phosphate + H2O -> Glycerol 3-phosphate + H+ + Octadecenoate (n-C18:1) | periplasm | - | WP_020408126.1 or WP_020410765.1 | -
PLIPA1G181pp: Phospholipase A1 (phosphatidylglycerol, n-C18:1) (periplasm) | H2O + Phosphatidylglycerol (dioctadec-11-enoyl, n-C18:1) -> 2-Acyl-sn-glycero-3-phosphoglycerol (n-C18:1) + H+ + Octadecenoate (n-C18:1) | periplasm | - | WP_020407555.1 | -
PLIPA2G181pp: Phospholipase A2 (phosphatidylglycerol, n-C18:1) (periplasm) | H2O + Phosphatidylglycerol (dioctadec-11-enoyl, n-C18:1) -> 1-Acyl-sn-glycero-3-phosphoglycerol (n-C18:1) + H+ + Octadecenoate (n-C18:1) | periplasm | - | WP_020407555.1 | -
LPLIPAL1G181pp: Lysophospholipase L1 (2-acylglycerophosphoglycerol, n-C18:1) (periplasm) | 1-Acyl-sn-glycero-3-phosphoglycerol (n-C18:1) + H2O -> Glycerophosphoglycerol + H+ + Octadecenoate (n-C18:1) | periplasm | - | WP_020408126.1 or WP_020410765.1 | -
PGPP140pp: Phosphatidylglycerol phosphate phosphatase (periplasm, n-C14:0) | H2O + Phosphatidylglycerophosphate (ditetradecanoyl, n-C14:0) -> Phosphatidylglycerol (ditetradecanoyl, n-C14:0) + Phosphate | periplasm | - | WP_020410281.1 | -
PGPP141pp: Phosphatidylglycerol phosphate phosphatase (periplasm, n-C14:1) | H2O + Phosphatidylglycerophosphate (ditetradec-7-enoyl, n-C14:1) -> Phosphatidylglycerol (ditetradec-7-enoyl, n-C14:1) + Phosphate | periplasm | - | WP_020410281.1 | -
PGPP160pp: Phosphatidylglycerol phosphate phosphatase (periplasm, n-C16:0) | H2O + Phosphatidylglycerophosphate (dihexadecanoyl, n-C16:0) -> Phosphatidylglycerol (dihexadecanoyl, n-C16:0) + Phosphate | periplasm | 3.1.3.27 | WP_020410281.1 | -
PGPP161pp: Phosphatidylglycerol phosphate phosphatase (periplasm, n-C16:1) | H2O + Phosphatidylglycerophosphate (dihexadec-9-enoyl, n-C16:1) -> Phosphatidylglycerol (dihexadec-9-enoyl, n-C16:1) + Phosphate | periplasm | 3.1.3.27 | WP_020410281.1 | -
PGPP180pp: Phosphatidylglycerol phosphate phosphatase (periplasm, n-C18:0) | H2O + Phosphatidylglycerophosphate (dioctadecanoyl, n-C18:0) -> Phosphatidylglycerol (dioctadecanoyl, n-C18:0) + Phosphate | periplasm | 3.1.3.27 | WP_020410281.1 | -
PGPP181pp: Phosphatidylglycerol phosphate phosphatase (periplasm, n-C18:1) | H2O + Phosphatidylglycerophosphate (dioctadec-11-enoyl, n-C18:1) -> Phosphatidylglycerol (dioctadec-11-enoyl, n-C18:1) + Phosphate | periplasm | 3.1.3.27 | WP_020410281.1 | -
PLIPA1E120pp: Phospholipase A1 (phosphatidylethanolamine, n-C12:0) (periplasm) | H2O + Phosphatidylethanolamine (didodecanoyl, n-C12:0) -> 2-Acyl-sn-glycero-3-phosphoethanolamine (n-C12:0) + Dodecanoate (n-C12:0) + H+ | periplasm | - | WP_020407555.1 | -
PLIPA1E140pp: Phospholipase A1 (phosphatidylethanolamine, n-C14:0) (periplasm) | H2O + Phosphatidylethanolamine (ditetradecanoyl, n-C14:0) -> 2-Acyl-sn-glycero-3-phosphoethanolamine (n-C14:0) + H+ + Tetradecanoate (n-C14:0) | periplasm | - | WP_020407555.1 | -
PLIPA1E141pp: Phospholipase A1 (phosphatidylethanolamine, n-C14:1) (periplasm) | H2O + Phosphatidylethanolamine (ditetradec-7-enoyl, n-C14:1) -> 2-Acyl-sn-glycero-3-phosphoethanolamine (n-C14:1) + H+ + Tetradecenoate (n-C14:1) | periplasm | - | WP_020407555.1 | -
PLIPA1E160pp: Phospholipase A1 (phosphatidylethanolamine, n-C16:0) (periplasm) | H2O + Phosphatidylethanolamine (dihexadecanoyl, n-C16:0) -> 2-Acyl-sn-glycero-3-phosphoethanolamine (n-C16:0) + H+ + Hexadecanoate (n-C16:0) | periplasm | 3.1.1.32 | WP_020407555.1 | -
PLIPA1E161pp: Phospholipase A1 (phosphatidylethanolamine, n-C16:1) (periplasm) | H2O + Phosphatidylethanolamine (dihexadec-9enoyl, n-C16:1) -> 2-Acyl-sn-glycero-3-phosphoethanolamine (n-C16:1) + H+ + Hexadecenoate (n-C16:1) | periplasm | - | WP_020407555.1 | -
PLIPA1E180pp: Phospholipase A1 (phosphatidylethanolamine, n-C18:0) (periplasm) | H2O + Phosphatidylethanolamine (dioctadecanoyl, n-C18:0) -> 2-Acyl-sn-glycero-3-phosphoethanolamine (n-C18:0) + H+ + Octadecanoate (n-C18:0) | periplasm | 3.1.1.32 | WP_020407555.1 | -
PLIPA1E181pp: Phospholipase A1 (phosphatidylethanolamine, n-C18:1) (periplasm) | H2O + Phosphatidylethanolamine (dioctadec-11-enoyl, n-C18:1) -> 2-Acyl-sn-glycero-3-phosphoethanolamine (n-C18:1) + H+ + Octadecenoate (n-C18:1) | periplasm | - | WP_020407555.1 | -
PLIPA2E120pp: Phospholipase A2 (phosphatidylethanolamine, n-C12:0) (periplasm) | H2O + Phosphatidylethanolamine (didodecanoyl, n-C12:0) -> 1-Acyl-sn-glycero-3-phosphoethanolamine (n-C12:0) + Dodecanoate (n-C12:0) + H+ | periplasm | - | WP_020407555.1 | -
LPLIPAL1E120pp: Lysophospholipase L1 (2-acylglycerophosphoethanolamine, n-C12:0) (periplasm) | 1-Acyl-sn-glycero-3-phosphoethanolamine (n-C12:0) + H2O -> Dodecanoate (n-C12:0) + Sn-Glycero-3-phosphoethanolamine + H+ | periplasm | - | WP_020408126.1 or WP_020410765.1 | -
GPDDA2pp: Glycerophosphodiester phosphodiesterase (Glycerophosphoethanolamine) | Sn-Glycero-3-phosphoethanolamine + H2O -> Ethanolamine + Glycerol 3-phosphate + H+ | periplasm | 3.1.4.46 | WP_020410591.1 | -
PLIPA2E140pp: Phospholipase A2 (phosphatidylethanolamine, n-C14:0) (periplasm) | H2O + Phosphatidylethanolamine (ditetradecanoyl, n-C14:0) -> 1-Acyl-sn-glycero-3-phosphoethanolamine (n-C14:0) + H+ + Tetradecanoate (n-C14:0) | periplasm | - | WP_020407555.1 | -
LPLIPAL1E140pp: Lysophospholipase L1 (2-acylglycerophosphoethanolamine, n-C14:0) (periplasm) | 1-Acyl-sn-glycero-3-phosphoethanolamine (n-C14:0) + H2O -> Sn-Glycero-3-phosphoethanolamine + H+ + Tetradecanoate (n-C14:0) | periplasm | - | WP_020408126.1 or WP_020410765.1 | -
PLIPA2E141pp: Phospholipase A2 (phosphatidylethanolamine, n-C14:1) (periplasm) | H2O + Phosphatidylethanolamine (ditetradec-7-enoyl, n-C14:1) -> 1-Acyl-sn-glycero-3-phosphoethanolamine (n-C14:1) + H+ + Tetradecenoate (n-C14:1) | periplasm | - | WP_020407555.1 | -
LPLIPAL1E141pp: Lysophospholipase L1 (2-acylglycerophosphoethanolamine, n-C14:1) (periplasm) | 1-Acyl-sn-glycero-3-phosphoethanolamine (n-C14:1) + H2O -> Sn-Glycero-3-phosphoethanolamine + H+ + Tetradecenoate (n-C14:1) | periplasm | - | WP_020408126.1 or WP_020410765.1 | -
PLIPA2E160pp: Phospholipase A2 (phosphatidylethanolamine, n-C16:0) (periplasm) | H2O + Phosphatidylethanolamine (dihexadecanoyl, n-C16:0) -> 1-Acyl-sn-glycero-3-phosphoethanolamine (n-C16:0) + H+ + Hexadecanoate (n-C16:0) | periplasm | - | WP_020407555.1 | -
LPLIPAL1E160pp: Lysophospholipase L1 (2-acylglycerophosphoethanolamine, n-C16:0) (periplasm) | 1-Acyl-sn-glycero-3-phosphoethanolamine (n-C16:0) + H2O -> Sn-Glycero-3-phosphoethanolamine + H+ + Hexadecanoate (n-C16:0) | periplasm | - | WP_020408126.1 or WP_020410765.1 | -
PLIPA2E161pp: Phospholipase A2 (phosphatidylethanolamine, n-C16:1) (periplasm) | H2O + Phosphatidylethanolamine (dihexadec-9enoyl, n-C16:1) -> 1-Acyl-sn-glycero-3-phosphoethanolamine (n-C16:1) + H+ + Hexadecenoate (n-C16:1) | periplasm | - | WP_020407555.1 | -
LPLIPAL1E161pp: Lysophospholipase L1 (2-acylglycerophosphoethanolamine, n-C16:1) (periplasm) | 1-Acyl-sn-glycero-3-phosphoethanolamine (n-C16:1) + H2O -> Sn-Glycero-3-phosphoethanolamine + H+ + Hexadecenoate (n-C16:1) | periplasm | - | WP_020408126.1 or WP_020410765.1 | -
PLIPA2E180pp: Phospholipase A2 (phosphatidylethanolamine, n-C18:0) (periplasm) | H2O + Phosphatidylethanolamine (dioctadecanoyl, n-C18:0) -> 1-Acyl-sn-glycero-3-phosphoethanolamine (n-C18:0) + H+ + Octadecanoate (n-C18:0) | periplasm | - | WP_020407555.1 | -
LPLIPAL1E180pp: Lysophospholipase L1 (2-acylglycerophosphoethanolamine, n-C18:0) (periplasm) | 1-Acyl-sn-glycero-3-phosphoethanolamine (n-C18:0) + H2O -> Sn-Glycero-3-phosphoethanolamine + H+ + Octadecanoate (n-C18:0) | periplasm | - | WP_020408126.1 or WP_020410765.1 | -
PLIPA2E181pp: Phospholipase A2 (phosphatidylethanolamine, n-C18:1) (periplasm) | H2O + Phosphatidylethanolamine (dioctadec-11-enoyl, n-C18:1) -> 1-Acyl-sn-glycero-3-phosphoethanolamine (n-C18:1) + H+ + Octadecenoate (n-C18:1) | periplasm | - | WP_020407555.1 | -
LPLIPAL1E181pp: Lysophospholipase L1 (2-acylglycerophosphoethanolamine, n-C18:1) (periplasm) | 1-Acyl-sn-glycero-3-phosphoethanolamine (n-C18:1) + H2O -> Sn-Glycero-3-phosphoethanolamine + H+ + Octadecenoate (n-C18:1) | periplasm | - | WP_020408126.1 or WP_020410765.1 | -